Lipopolysaccharide Biosynthesis / Recycling in Chlamydia gallinacea 08 1274 3
Subsystem of EMBL GEMs Chlamydia gallinacea 08 1274 3, a genome-scale metabolic model of Chlamydia gallinacea 08 1274 3. It holds 11 reactions and 9 genes.
The model file names no subsystems; reactions are grouped by the subsystem or pathway that their identifiers have in BiGG, VMH, KEGG or MetaCyc, so a group may be only a fragment of its pathway.

reaction | equation | compartment | EC | gene rule | PMID
3-deoxy -D-manno-octulosonic -acid 8-phosphate synthase | D-Arabinose 5-phosphate + H2O + Phosphoenolpyruvate → 3-Deoxy-D-manno-octulosonate 8-phosphate + Phosphate | cytosol | 2.5.1.55 | WP_021828795.1 | -
3-deoxy-manno-octulosonate-8-phosphatase | H2O + 3-Deoxy-D-manno-octulosonate 8-phosphate → 3-Deoxy-D-manno-2-octulosonate + Phosphate | cytosol | 3.1.3.45 | - | -
3-deoxy-manno-octulosonate cytidylyltransferase | CTP + 3-Deoxy-D-manno-2-octulosonate → CMP-3-deoxy-D-manno-octulosonate + Diphosphate | cytosol | 2.7.7.38 | WP_021828404.1 | -
3-deoxy-D-manno-octulosonic acid transferase | CMP-3-deoxy-D-manno-octulosonate + 2,3,2'3'-Tetrakis(beta-hydroxymyristoyl)-D-glucosaminyl-1,6-beta-D-glucosamine 1,4'-bisphosphate → CMP + H+ + KDO-lipid IV(A) | cytosol | 2.4.99.12 | WP_021828418.1 | -
3-deoxy-D-manno-octulosonic acid transferase | CMP-3-deoxy-D-manno-octulosonate + KDO-lipid IV(A) → CMP + H+ + KDO(2)-lipid IV(A) | cytosol | 2.4.99.13 | WP_021828418.1 | -
UDP-N-acetylglucosamine acyltransferase | (R)-3-Hydroxytetradecanoyl-[acyl-carrier protein] + UDP-N-acetyl-D-glucosamine ⇌ Acyl carrier protein + UDP-3-O-(3-hydroxytetradecanoyl)-N-acetylglucosamine | cytosol | 2.3.1.129 | WP_021828862.1 or (WP_021828329.1 and WP_021828862.1) | -
UDP-3-O-acetylglucosamine deacetylase | H2O + UDP-3-O-(3-hydroxytetradecanoyl)-N-acetylglucosamine → Acetate + UDP-3-O-(3-hydroxytetradecanoyl)-D-glucosamine | cytosol | 3.5.1.108 | WP_021828860.1 | -
UDP-3-O-(3-hydroxymyristoyl)glucosamine acyltransferase | (R)-3-Hydroxytetradecanoyl-[acyl-carrier protein] + UDP-3-O-(3-hydroxytetradecanoyl)-D-glucosamine → Acyl carrier protein + H+ + UDP-2,3-bis(3-hydroxytetradecanoyl)glucosamine | cytosol | 2.3.1.191 | WP_021828322.1 | -
Lipid A disaccaride synthase | 2,3-Bis(3-hydroxytetradecanoyl)-beta-D-glucosaminyl 1-phosphate + UDP-2,3-bis(3-hydroxytetradecanoyl)glucosamine → H+ + Lipid A Disaccharide + UDP | cytosol | 2.4.1.182 | WP_034734749.1 | -
Tetraacyldisaccharide 4'kinase | ATP + Lipid A Disaccharide → ADP + H+ + 2,3,2'3'-Tetrakis(beta-hydroxymyristoyl)-D-glucosaminyl-1,6-beta-D-glucosamine 1,4'-bisphosphate | cytosol | 2.7.1.130 | WP_021828093.1 | -
UDP-sugar hydrolase | H2O + UDP-2,3-bis(3-hydroxytetradecanoyl)glucosamine → 2 H+ + 2,3-Bis(3-hydroxytetradecanoyl)-beta-D-glucosaminyl 1-phosphate + UMP | cytosol | 3.6.1.54 | - | -

Genes: WP_021828404.1, WP_021828795.1, WP_034734749.1, WP_021828418.1, WP_021828093.1, WP_021828322.1, WP_021828862.1, WP_021828329.1, WP_021828860.1